A KEGG organism pathway
Organism: Rhinopithecus bieti (black snub-nosed monkey) (Eukaryotes > Animals > Mammals > Primates)
Derived from the reference map by orthology, which does not show that the pathway is active here.

Interactions and regulation (reference wiring, genes placed by orthology):
  WNT1 group (WNT1, WNT2, WNT2B, WNT3, WNT3A, WNT4, WNT5B, WNT5A, WNT6, WNT7B, WNT7A, WNT8A, WNT8B, WNT9B, WNT9A, WNT10A, WNT10B, WNT11, WNT16) activates FZD7 group (FZD7, FZD1, FZD2, FZD3, FZD4, FZD5, FZD6, FZD9, FZD10, 108525869 [FZD1_7], 108525086 [FZD5_8]).
  FZD7 group activates DVL2/DVL3/108522287 [DVL].
  DVL2/DVL3/108522287 [DVL] inhibits GSK3B.
  The complex of GSK3B + AXIN1/AXIN2 + APC2/APC inhibits CTNNB1.
  The complex of PARD6A/PARD6G/PARD6B + PRKCI/PRKCZ + CDC42 + PARD3 binds the complex of MAGI1 + PTEN.
  UBE3A inhibits the complex of CRB3 + PATJ + PALS1, the complex of MAGI1 + PTEN and the complex of SCRIB + DLG1 group (DLG1, DLG2, DLG3, 108512472 [DLG2]) + LLGL1/LLGL2/108527894 [LLGL].
  TLR3 activates TICAM1.
  TICAM1 activates TRAF3.
  TRAF3 activates the complex of IKBKE + TBK1.
  The complex of IKBKE + TBK1 activates IRF3.
  IRF3 induces expression of IFNB1.
  UBE3A activates CTNNB1.
  CTNNB1 binds TERT.
  TERT binds TCF7/TCF7L1/TCF7L2.
  EP300/CREBBP activates TP53.
  TADA3 activates TP53.
  VWF group (VWF, THBS1, COMP, THBS3, THBS4, THBS2, FN1, COL1A1, COL1A2, COL2A1, COL4A6, COL4A1, COL4A2, COL4A3, COL4A4, COL6A5, COL6A6, COL6A2, COL6A1, COL6A3, COL9A1, COL9A2, COL9A3, LAMA1, LAMA2, LAMA5, LAMA3, LAMA4, LAMB1, LAMB2, LAMB3, LAMB4, LAMC1, LAMC2, LAMC3, CHAD, RELN, SPP1, VTN, TNXB, TNN, TNR, TNC, IBSP, 108537207 [COL6A]) activates the complex of ITGA1 group (ITGA1, ITGA2, ITGA2B, ITGA3, ITGA5, ITGA6, ITGA7, ITGA8, ITGA9, ITGA10, ITGA11, ITGAV, 108526617 [ITGA4]) + ITGB1 group (ITGB1, ITGB3, ITGB4, ITGB5, ITGB6, ITGB7, ITGB8) + PTK2.
  TNF activates TNFRSF1A.
  FASLG activates FAS.
  FAS activates FADD.
  FADD activates CASP8.
  CASP8 activates 108512689 [CASP3].
  TRADD activates FADD.
  PTK2 activates PXN.
  PTEN inhibits Phosphatidylinositol-3,4,5-trisphosphate.
  Phosphatidylinositol-3,4,5-trisphosphate activates AKT3/AKT1/AKT2.
  AKT3/AKT1/AKT2 inhibits the complex of TSC1 + TSC2 and FOXO1.
  AKT3/AKT1/AKT2 inhibits BAD and GSK3B by phosphorylation.
  AKT3/AKT1/AKT2 activates IKBKG/CHUK/IKBKB and MDM2/108535938 [MDM2] by phosphorylation.
  AKT3/AKT1/AKT2 indirectly activates VEGFA.
  The complex of TSC1 + TSC2 inhibits RHEB.
  RHEB activates MTOR.
  MTOR activates RPS6KB2/RPS6KB1 by phosphorylation.
  MTOR inhibits EIF4EBP1 by phosphorylation.
  IKBKG/CHUK/IKBKB indirectly activates NFKB1/RELA.
  GSK3B inhibits CCND1 by phosphorylation.
  FOXO1 induces expression of CDKN1B and CDKN1A.
  CDKN1A inhibits the complex of CDK2 + CCNE1/CCNE2.
  The complex of CDK2 + CCNE1/CCNE2 activates RB1/RBL1/RBL2.
  RB1/RBL1/RBL2 dissociates from E2F1.
  E2F1 induces expression of CCNA2/CCNA1 and CCNE1/CCNE2.
  CDKN1B inhibits the complex of CDK4/CDK6 + CCND1/CCND2/CCND3 and the complex of CDK2 + CCNE1/CCNE2.
  The complex of CDK4/CDK6 + CCND1/CCND2/CCND3 activates RB1/RBL1/RBL2.
  MDM2/108535938 [MDM2] inhibits TP53.
  UBE3A inhibits the complex of TSC1 + TSC2 by phosphorylation.
  PPP2CB group (PPP2CB, PPP2CA, PPP2R1A, PPP2R1B, PPP2R2B, PPP2R2A, PPP2R2C, PPP2R2D, PPP2R3A, PPP2R3C, PPP2R3B, PPP2R5A, PPP2R5D, PPP2R5C, PPP2R5B, PPP2R5E, 108516076 [PPP2R2]) inhibits AKT3/AKT1/AKT2.
  UBE3A inhibits TP53.
  TP53 induces expression of CDKN1B and CDKN1A.
  PSMC1 activates RB1/RBL1/RBL2.
  PDGFRB activates PIK3CA group (PIK3CA, PIK3CD, PIK3CB, PIK3R2, PIK3R3, PIK3R1) and GRB2.
  PIK3CA group activates Phosphatidylinositol-3,4,5-trisphosphate.
  GRB2 activates SOS2/SOS1.
  SOS2/SOS1 activates HRAS/KRAS/NRAS.
  HRAS/KRAS/NRAS activates RAF1.
  RAF1 activates MAP2K1/MAP2K2 by phosphorylation.
  MAP2K1/MAP2K2 activates MAPK3/MAPK1 by phosphorylation.
  EGF activates EGFR.
  EGFR activates GRB2.
  EGFR induces expression of PTGS2.
  EGFR indirectly activates PIK3CA group.
  PTGS2 activates Prostaglandin E2.
  ATP6V1A group (ATP6V1A, ATP6V1B1, ATP6V1B2, ATP6V1C2, ATP6V1C1, ATP6V1D, ATP6V1E2, ATP6V1E1, ATP6V1F, ATP6V1G2, ATP6V1G1, ATP6V1G3, ATP6V1H, ATP6V0A1, TCIRG1, ATP6V0A4, ATP6V0A2, ATP6V0D1, ATP6V0D2, ATP6V0E1, ATP6V0E2, ATP6V0C, ATP6V0B, ATP6AP1, 108524797 [ATPeV0C], 108533491 [ATPeV0C]) inhibits EGFR.
  UBE3A inhibits NFX1.
  NFX1 represses expression of TERT.
  The complex of HDAC2/HDAC1/108527145 [HDAC1_2] + CHD4 inhibits IRF1.
  IRF1 induces expression of IFNB1.
  Prostaglandin E2 activates PTGER4.
  PTGER4 activates GNAS/108541626 [GNAS].
  GNAS/108541626 [GNAS] indirectly activates 3',5'-Cyclic AMP.
  3',5'-Cyclic AMP activates PRKACA group (PRKACA, PRKACB, PRKACG, 108540003 [PKA]).
  PRKACA group activates CREB1 group (CREB1, CREB3L3, CREB3L4, CREB3, CREB3L1, CREB3L2, CREB5).
  PRKACA group inhibits BAX by phosphorylation.
  CREB1 group induces expression of PTGER4.
  IFNA8 group (IFNA8, IFNA6, IFNB1, 108525122 [IFNA], 108525752 [IFNA], 108536996 [IFNA], 108537115 [IFNA], 108538560 [IFNA]) activates the complex of IFNAR1 + IFNAR2.
  The complex of IFNAR1 + IFNAR2 activates STAT2.
  The complex of IFNAR1 + IFNAR2 binds JAK1 and TYK2.
  STAT2 binds STAT1.
  STAT1 binds STAT2.
  IRF9 binds the complex of STAT1 + STAT2.
  The complex of STAT1 + STAT2 induces expression of EIF2AK2, OASL, MX2/MX1 and ISG15.
  JAG1 activates NOTCH1 group (NOTCH1, NOTCH2, NOTCH3, NOTCH4).
  MFNG/RFNG/LFNG inhibits NOTCH1 group.
  The complex of NFX1 + PSEN1 indirectly induces expression of NOTCH1 group.
  The complex of NOTCH1 group + RBPJ/RBPJL + MAML1/MAML3/MAML2 induces expression of HES1 group (HES1, HES7, HES2, HES6, HES3, HES4, HES5) and HEYL/HEY2/HEY1.

Genes:
  WNT2 (108526536): protein Wnt-2 [K00182]
  WNT2B (108528095): protein Wnt-2b [K00182]
  WNT3 (108529362): proto-oncogene Wnt-3 [K00312]
  WNT3A (108536790): protein Wnt-3a [K00312]
  WNT4 (108538467): LOW QUALITY PROTEIN: protein Wnt-4 [K00408]
  WNT5B (108522823): protein Wnt-5b isoform X1 [K00444]
  WNT5A (108543619): protein Wnt-5a isoform X1 [K00444]
  WNT6 (108518481): protein Wnt-6 [K00445]
  WNT7B (108514489): protein Wnt-7b [K00572]
  WNT7A (108544845): protein Wnt-7a [K00572]
  WNT8A (108527856): protein Wnt-8a isoform X1 [K00714]
  WNT8B (108535264): protein Wnt-8b isoform X1 [K00714]
  PKM (108544578): pyruvate kinase PKM isoform X1 [K00873; EC 2.7.1.40]
  PIK3CA (108532960): LOW QUALITY PROTEIN: phosphatidylinositol 4,5-bisphosphate 3-kinase catalytic subunit alpha isoform [K00922; EC 2.7.1.153]
  PIK3CD (108539355): phosphatidylinositol 4,5-bisphosphate 3-kinase catalytic subunit delta isoform isoform X1 [K00922; EC 2.7.1.153]
  PIK3CB (108544591): LOW QUALITY PROTEIN: phosphatidylinositol 4,5-bisphosphate 3-kinase catalytic subunit beta isoform [K00922; EC 2.7.1.153]
  WNT9B (108529352): protein Wnt-9b [K01064]
  WNT9A (108536803): protein Wnt-9a [K01064]
  PTEN (108527540): phosphatidylinositol 3,4,5-trisphosphate 3-phosphatase and dual-specificity protein phosphatase PTEN isoform X1 [K01110; EC 3.1.3.16, 3.1.3.48, 3.1.3.67]
  WNT10A (108518480): protein Wnt-10a [K01357]
  WNT10B (108543904): protein Wnt-10b [K01357]
  WNT11 (108527394): protein Wnt-11 isoform X1 [K01384]
  WNT16 (108518499): protein Wnt-16 isoform X1 [K01558]
  APC2 (108530233): LOW QUALITY PROTEIN: adenomatous polyposis coli protein 2 [K02085]
  APC (108540305): LOW QUALITY PROTEIN: adenomatous polyposis coli protein [K02085]
  CDK4 (108524397): cyclin-dependent kinase 4 [K02089; EC 2.7.11.22]
  CDK6 (108528490): cyclin-dependent kinase 6 [K02091; EC 2.7.11.22]
  CTNNB1 (108542618): catenin beta-1 isoform X1 [K02105]
  ATP6V1H (108517399): V-type proton ATPase subunit H isoform X1 [K02144]
  ATP6V1A (108519506): V-type proton ATPase catalytic subunit A [K02145; EC 7.1.2.2]
  ATP6V0D1 (108515413): V-type proton ATPase subunit d 1 isoform X1 [K02146]
  ATP6V0D2 (108523206): V-type proton ATPase subunit d 2 [K02146]
  ATP6V1B1 (108524578): V-type proton ATPase subunit B, kidney isoform [K02147]
  ATP6V1B2 (108532586): V-type proton ATPase subunit B, brain isoform [K02147]
  ATP6V1C2 (108516428): LOW QUALITY PROTEIN: V-type proton ATPase subunit C 2 [K02148]
  ATP6V1C1 (108520205): V-type proton ATPase subunit C 1 [K02148]
  ATP6V1D (108533713): LOW QUALITY PROTEIN: V-type proton ATPase subunit D [K02149]
  ATP6V1E2 (108522482): V-type proton ATPase subunit E 2 [K02150]
  ATP6V1E1 (108541724): V-type proton ATPase subunit E 1 [K02150]
  ATP6V1F (108544856): V-type proton ATPase subunit F [K02151]
  ATP6V1G2 (108520257): V-type proton ATPase subunit G 2 [K02152]
  ATP6V1G1 (108532139): V-type proton ATPase subunit G 1 [K02152]
  ATP6V1G3 (108545108): V-type proton ATPase subunit G 3 isoform X1 [K02152]
  ATP6V0E1 (108520009): V-type proton ATPase subunit e 1 [K02153]
  ATP6V0E2 (108539248): V-type proton ATPase subunit e 2 [K02153]
  ATP6V0A1 (108518317): V-type proton ATPase 116 kDa subunit a [K02154]
  TCIRG1 (108518675): V-type proton ATPase 116 kDa subunit a isoform X1 [K02154]
  ATP6V0A4 (108534827): V-type proton ATPase 116 kDa subunit a isoform X1 [K02154]
  ATP6V0A2 (108540639): V-type proton ATPase 116 kDa subunit a [K02154]
  ATP6V0C (108519445): V-type proton ATPase 16 kDa proteolipid subunit [K02155]
  108524797: V-type H+-transporting ATPase 16kDa proteolipid subunit [K02155]
  108533491: V-type H+-transporting ATPase 16kDa proteolipid subunit [K02155]
  AXIN1 (108521119): axin-1 isoform X1 [K02157]
  BAD (108542734): bcl2-associated agonist of cell death isoform X1 [K02158]
  BAX (108523624): apoptosis regulator BAX isoform X1 [K02159]
  108512689: LOW QUALITY PROTEIN: caspase-3-like [K02187; EC 3.4.22.56]
  CDK2 (108516053): cyclin-dependent kinase 2 isoform X1 [K02206; EC 2.7.11.22]
  FZD2 (108532224): LOW QUALITY PROTEIN: frizzled-2 [K02235]
  FZD3 (108537384): frizzled-3 isoform X1 [K02329]
  DVL2 (108514297): LOW QUALITY PROTEIN: segment polarity protein dishevelled homolog DVL-2 [K02353]
  108522287: segment polarity protein dishevelled [K02353]
  DVL3 (108524838): segment polarity protein dishevelled homolog DVL-3 isoform X1 [K02353]
  FZD4 (108514575): frizzled-4 isoform X1 [K02354]
  FADD (108538801): FAS-associated death domain protein [K02373]
  108525086: frizzled-8 [K02375]
  FZD5 (108540357): frizzled-5 [K02375]
  FZD6 (108537599): frizzled-6 [K02376]
  108525869: LOW QUALITY PROTEIN: frizzled-7-like [K02432]
  FZD7 (108537219): frizzled-7 [K02432]
  FZD1 (108544288): frizzled-1 [K02432]
  NFKB1 (108532817): nuclear factor NF-kappa-B p105 subunit isoform X1 [K02580]
  NOTCH1 (108542840): LOW QUALITY PROTEIN: neurogenic locus notch homolog protein 1 [K02599]
  TCF7 (108529562): LOW QUALITY PROTEIN: transcription factor 7 [K02620]
  PIK3R2 (108534276): phosphatidylinositol 3-kinase regulatory subunit beta [K02649]
  PIK3R3 (108535636): phosphatidylinositol 3-kinase regulatory subunit gamma isoform X1 [K02649]
  PIK3R1 (108541175): phosphatidylinositol 3-kinase regulatory subunit alpha isoform X1 [K02649]
  HRAS (108543525): GTPase HRas isoform X1 [K02833]
  FZD9 (108518894): frizzled-9 [K02842]
  FZD10 (108526709): frizzled-10 [K02842]
  PSMC1 (108535903): 26S protease regulatory subunit 4 [K03062]
  GSK3B (108541757): glycogen synthase kinase-3 beta isoform X1 [K03083; EC 2.7.11.26]
  SOS2 (108513636): son of sevenless homolog 2 [K03099]
  SOS1 (108520869): son of sevenless homolog 1 [K03099]
  TBPL2 (108530671): TATA box-binding protein-like protein 2 [K03120]
  TBPL1 (108531832): TATA box-binding protein-like protein 1 [K03120]
  TBP (108541285): TATA-box-binding protein [K03120]
  TNF (108520255): tumor necrosis factor isoform X1 [K03156]
  TNFRSF1A (108536511): tumor necrosis factor receptor superfamily member 1A [K03158]
  TRADD (108515408): tumor necrosis factor receptor type 1-associated DEATH domain protein isoform X1 [K03171]
  TRAF3 (108514953): TNF receptor-associated factor 3 [K03174]
  WNT1 (108543922): proto-oncogene Wnt-1 [K03209]
  PPP2R1A (108523953): serine/threonine-protein phosphatase 2A 65 kDa regulatory subunit A alpha isoform [K03456]
  PPP2R1B (108536465): serine/threonine-protein phosphatase 2A 65 kDa regulatory subunit A beta isoform isoform X1 [K03456]
  ATP6V0B (108535688): V-type proton ATPase 21 kDa proteolipid subunit isoform X1 [K03661]
  ATP6AP1 (108518773): V-type proton ATPase subunit S1 [K03662]
  VWF (108536508): von Willebrand factor [K03900]
  PARD3 (108529253): partitioning defective 3 homolog isoform X1 [K04237]
  PTGER4 (108544748): prostaglandin E2 receptor EP4 subtype [K04261]
  PRKACA (108514761): cAMP-dependent protein kinase catalytic subunit alpha [K04345; EC 2.7.11.11]
  PRKACB (108527683): cAMP-dependent protein kinase catalytic subunit beta isoform X1 [K04345; EC 2.7.11.11]
  PRKACG (108530264): cAMP-dependent protein kinase catalytic subunit gamma [K04345; EC 2.7.11.11]
  108540003: cAMP-dependent protein kinase catalytic subunit alpha-like [K04345; EC 2.7.11.11]
  108516076: serine/threonine-protein phosphatase 2A 55 kDa regulatory subunit B gamma isoform-like [K04354]
  PPP2R2B (108529771): serine/threonine-protein phosphatase 2A 55 kDa regulatory subunit B beta isoform isoform X1 [K04354]
  PPP2R2A (108537733): serine/threonine-protein phosphatase 2A 55 kDa regulatory subunit B alpha isoform [K04354]
  PPP2R2C (108538800): protein phosphatase 2, regulatory subunit B, gamma [K04354]
  PPP2R2D (108543389): serine/threonine-protein phosphatase 2A 55 kDa regulatory subunit B delta isoform isoform X1 [K04354]
  EGF (108541026): pro-epidermal growth factor isoform X1 [K04357]
  EGFR (108522039): epidermal growth factor receptor isoform X1 [K04361; EC 2.7.10.1]
  GRB2 (108537414): growth factor receptor-bound protein 2 [K04364]
  RAF1 (108517986): RAF proto-oncogene serine/threonine-protein kinase isoform X1 [K04366; EC 2.7.11.1]
  MAP2K1 (108514672): dual specificity mitogen-activated protein kinase kinase 1 [K04368; EC 2.7.12.2]
  MAP2K2 (108512087): dual specificity mitogen-activated protein kinase kinase 2 [K04369; EC 2.7.12.2]
  MAPK3 (108523695): mitogen-activated protein kinase 3 isoform X1 [K04371; EC 2.7.11.24]
  MAPK1 (108536070): mitogen-activated protein kinase 1 [K04371; EC 2.7.11.24]
  PPP2CB (108518653): LOW QUALITY PROTEIN: serine/threonine-protein phosphatase 2A catalytic subunit beta isoform [K04382; EC 3.1.3.16]
  PPP2CA (108529557): serine/threonine-protein phosphatase 2A catalytic subunit alpha isoform [K04382; EC 3.1.3.16]
  AXIN2 (108517751): axin-2 isoform X1 [K04385]
  FASLG (108526259): tumor necrosis factor ligand superfamily member 6 [K04389]
  FAS (108526609): tumor necrosis factor receptor superfamily member 6 isoform X1 [K04390]
  CDC42 (108538451): cell division control protein 42 homolog isoform X1 [K04393]
  CASP8 (108532002): caspase-8 isoform X1 [K04398; EC 3.4.22.61]
  TP53 (108514363): cellular tumor antigen p53 isoform X1 [K04451]
  AKT3 (108512498): RAC-gamma serine/threonine-protein kinase [K04456; EC 2.7.11.1]
  AKT1 (108521880): LOW QUALITY PROTEIN: RAC-alpha serine/threonine-protein kinase [K04456; EC 2.7.11.1]
  AKT2 (108539069): RAC-beta serine/threonine-protein kinase isoform X1 [K04456; EC 2.7.11.1]
  CHUK (108535077): inhibitor of nuclear factor kappa-B kinase subunit alpha isoform X1 [K04467; EC 2.7.11.10]
  TCF7L1 (108542809): transcription factor 7-like 1 [K04490]
  TCF7L2 (108542456): transcription factor 7-like 2 isoform X1 [K04491]
  EP300 (108528445): LOW QUALITY PROTEIN: histone acetyltransferase p300 [K04498; EC 2.3.1.48]
  CREBBP (108538320): LOW QUALITY PROTEIN: CREB-binding protein [K04498; EC 2.3.1.48]
  CCND1 (108538745): G1/S-specific cyclin-D1 [K04503]
  PSEN1 (108536192): presenilin-1 [K04505; EC 3.4.23.-]
  GNAS (108541624): guanine nucleotide-binding protein G(s) subunit alpha isoforms XLas isoform X1 [K04632]
  108541626: neuroendocrine secretory protein 55 [K04632]
  COMP (108515625): cartilage oligomeric matrix protein [K04659]
  THBS3 (108526834): thrombospondin-3 isoform X1 [K04659]
  THBS4 (108528909): thrombospondin-4 [K04659]
  THBS2 (108542407): thrombospondin-2 [K04659]
  RBL1 (108519858): retinoblastoma-like protein 1 isoform X1 [K04681]
  RPS6KB2 (108518621): ribosomal protein S6 kinase beta-2 isoform X1 [K04688; EC 2.7.11.1]
  RPS6KB1 (108533071): LOW QUALITY PROTEIN: ribosomal protein S6 kinase beta-1 [K04688; EC 2.7.11.1]
  IRF9 (108540930): interferon regulatory factor 9 isoform X1 [K04693]
  ATM (108517380): LOW QUALITY PROTEIN: serine-protein kinase ATM [K04728; EC 2.7.11.1]
  RELA (108543519): transcription factor p65 [K04735]
  PDGFRB (108532047): LOW QUALITY PROTEIN: platelet-derived growth factor receptor beta [K05089; EC 2.7.10.1]
  IFNAR1 (108536856): interferon alpha/beta receptor 1 [K05130]
  IFNAR2 (108536852): interferon alpha/beta receptor 2 isoform X1 [K05131]
  TLR3 (108522436): LOW QUALITY PROTEIN: toll-like receptor 3 [K05401]
  TBK1 (108529966): LOW QUALITY PROTEIN: serine/threonine-protein kinase TBK1 [K05410; EC 2.7.11.10]
  IRF3 (108535826): interferon regulatory factor 3 [K05411]
  108525122: interferon alpha [K05414]
  108525752: interferon alpha [K05414]
  IFNA8 (108536968): LOW QUALITY PROTEIN: interferon alpha-8 [K05414]
  108536996: interferon alpha [K05414]
  108537115: interferon alpha [K05414]
  IFNA6 (108537124): interferon alpha-6 [K05414]
  108538560: interferon alpha [K05414]
  IFNB1 (108538565): interferon beta [K05415]
  VEGFA (108533452): vascular endothelial growth factor A isoform X1 [K05448]
  MAGI1 (108531541): membrane-associated guanylate kinase, WW and PDZ domain-containing protein 1 [K05631]
  LAMC1 (108512695): laminin subunit gamma-1 [K05635]
  LAMB1 (108540465): laminin subunit beta-1 [K05636]
  LAMA1 (108523928): laminin subunit alpha-1 isoform X1 [K05637]
  LAMA2 (108534366): laminin subunit alpha-2 [K05637]
  FN1 (108543178): fibronectin isoform X1 [K05717]
  ITGB1 (108529400): integrin beta-1 [K05719]
  PTK2 (108544148): focal adhesion kinase 1 [K05725; EC 2.7.10.2]
  PXN (108533999): paxillin isoform X1 [K05760]
  TICAM1 (108512106): LOW QUALITY PROTEIN: TIR domain-containing adapter molecule 1 [K05842]
  CREB1 (108540349): cyclic AMP-responsive element-binding protein 1 isoform X1 [K05870]
  MFNG (108512800): beta-1,3-N-acetylglucosaminyltransferase manic fringe [K05948; EC 2.4.1.222]
  RFNG (108534090): beta-1,3-N-acetylglucosaminyltransferase radical fringe [K05948; EC 2.4.1.222]
  LFNG (108543803): beta-1,3-N-acetylglucosaminyltransferase lunatic fringe [K05948; EC 2.4.1.222]
  JAG1 (108527719): protein jagged-1 [K06052]
  RBPJ (108515219): recombining binding protein suppressor of hairless [K06053]
  RBPJL (108533362): recombining binding protein suppressor of hairless-like protein isoform X1 [K06053]
  HES1 (108530502): LOW QUALITY PROTEIN: transcription factor HES-1 [K06054]
  HES5 (108535991): transcription factor HES-5 [K06055]
  MAML1 (108523360): LOW QUALITY PROTEIN: mastermind-like protein 1 [K06061]
  MAML3 (108530644): mastermind-like protein 3 [K06061]
  MAML2 (108535722): mastermind-like protein 2 [K06061]
  HDAC2 (108512070): histone deacetylase 2 isoform X1 [K06067; EC 3.5.1.98]
  HDAC1 (108524017): histone deacetylase 1 [K06067; EC 3.5.1.98]
  108527145: histone deacetylase 1-like isoform X1 [K06067; EC 3.5.1.98]
  PRKCI (108513135): protein kinase C iota type [K06069; EC 2.7.11.13]
  CRB3 (108534563): protein crumbs homolog 3 [K06090]
  PALS1 (108533710): LOW QUALITY PROTEIN: MAGUK p55 subfamily member 5 [K06091]
  PATJ (108532908): inaD-like protein isoform X1 [K06092]
  PARD6A (108515376): partitioning defective 6 homolog alpha isoform X1 [K06093]
  PARD6G (108522983): partitioning defective 6 homolog gamma [K06093]
  PARD6B (108539474): partitioning defective 6 homolog beta [K06093]
  LLGL1 (108516617): lethal(2) giant larvae protein homolog 1 [K06094]
  108527894: lethal(2) giant larvae protein [K06094]
  LLGL2 (108537351): lethal(2) giant larvae protein homolog 2 isoform X1 [K06094]
  COL1A1 (108516437): collagen alpha-1(I) chain [K06236]
  COL1A2 (108517180): LOW QUALITY PROTEIN: collagen alpha-2(I) chain [K06236]
  COL4A6 (108522717): collagen alpha-6(IV) chain-like [K06237]
  COL4A1 (108527057): LOW QUALITY PROTEIN: collagen alpha-1(IV) chain [K06237]
  COL4A2 (108527058): collagen alpha-2(IV) chain [K06237]
  COL4A3 (108538728): collagen alpha-3(IV) chain [K06237]
  COL4A4 (108538749): collagen alpha-4(IV) chain isoform X1 [K06237]
  COL6A5 (108522239): collagen alpha-5(VI) chain [K06238]
  COL6A6 (108522246): collagen alpha-6(VI) chain [K06238]
  108537207: collagen alpha-4(VI) chain-like [K06238]
  COL6A2 (108539763): collagen alpha-2(VI) chain [K06238]
  COL6A1 (108539779): LOW QUALITY PROTEIN: collagen alpha-1(VI) chain [K06238]
  COL6A3 (108540980): collagen alpha-3(VI) chain isoform X1 [K06238]
  LAMA5 (108535245): LOW QUALITY PROTEIN: laminin subunit alpha-5 [K06240]
  LAMA3 (108536899): laminin subunit alpha-3 [K06240]
  LAMA4 (108512065): laminin subunit alpha-4 isoform X1 [K06241]
  LAMB2 (108527002): laminin subunit beta-2 [K06243]
  LAMB3 (108539549): laminin subunit beta-3 [K06244]
  LAMB4 (108540493): laminin, beta 4 [K06245]
  LAMC2 (108512736): laminin subunit gamma-2 [K06246]
  LAMC3 (108513926): LOW QUALITY PROTEIN: laminin subunit gamma-3 [K06247]
  CHAD (108516431): chondroadherin [K06248]
  RELN (108515151): reelin [K06249; EC 3.4.21.-]
  SPP1 (108544702): osteopontin [K06250]
  VTN (108539950): vitronectin [K06251]
  TNXB (108519897): LOW QUALITY PROTEIN: tenascin-X-like [K06252]
  TNN (108526281): tenascin-N [K06252]
  TNR (108526284): tenascin-R isoform X1 [K06252]
  TNC (108532134): tenascin isoform X1 [K06252]
  IBSP (108526194): bone sialoprotein 2 [K06253]
  ITGA2B (108532191): integrin alpha-IIb isoform X1 [K06476]
  ITGA1 (108522901): integrin alpha-1 [K06480]
  ITGA2 (108522903): integrin alpha-2 [K06481]
  ITGA3 (108516444): integrin alpha-3 isoform X1 [K06482]
  108526617: integrin alpha-4 [K06483]
  ITGA5 (108514611): integrin alpha-5 [K06484]
  ITGA6 (108522273): integrin alpha-6 isoform X1 [K06485]
  ITGAV (108535417): integrin alpha-V isoform X1 [K06487]
  ITGB3 (108536294): integrin beta-3 isoform X1 [K06493]
  ITGB4 (108537357): integrin beta-4 isoform X1 [K06525]
  ITGA7 (108516025): integrin alpha-7 isoform X1 [K06583]
  ITGA8 (108530933): integrin alpha-8 isoform X1 [K06584]
  ITGA9 (108524661): LOW QUALITY PROTEIN: integrin alpha-9 [K06585]
  ITGA10 (108531442): integrin alpha-10 isoform X1 [K06586]
  ITGA11 (108514729): integrin alpha-11 isoform X1 [K06587]
  ITGB5 (108517420): integrin beta-5 [K06588]
  ITGB6 (108527702): LOW QUALITY PROTEIN: integrin beta-6 [K06589]
  ITGB7 (108521588): integrin beta-7 [K06590]
  ITGB8 (108529317): LOW QUALITY PROTEIN: integrin beta-8 [K06591]
  RB1 (108530701): retinoblastoma-associated protein [K06618]
  CDKN1B (108530341): cyclin-dependent kinase inhibitor 1B [K06624]
  CDKN1A (108528336): LOW QUALITY PROTEIN: cyclin-dependent kinase inhibitor 1 [K06625]
  CCNE1 (108530611): G1/S-specific cyclin-E1 isoform X1 [K06626]
  CCNE2 (108539896): LOW QUALITY PROTEIN: G1/S-specific cyclin-E2 [K06626]
  CCNA2 (108515587): cyclin-A2 [K06627]
  CCNA1 (108516606): cyclin-A1 isoform X1 [K06627]
  ATR (108535876): LOW QUALITY PROTEIN: serine/threonine-protein kinase ATR [K06640; EC 2.7.11.1]
  MDM2 (108532254): E3 ubiquitin-protein ligase Mdm2 isoform X1 [K06643; EC 2.3.2.27]
  108535938: LOW QUALITY PROTEIN: E3 ubiquitin-protein ligase Mdm2-like [K06643; EC 2.3.2.27]
  108522562: popy class I histocompatibility antigen, alpha chain E isoform X1 [K06751]
  108525667: HLA class I histocompatibility antigen, B-38 alpha chain isoform X1 [K06751]
  108528429: mamu class I histocompatibility antigen, alpha chain F [K06751]
  108528432: saoe class I histocompatibility antigen, C alpha chain-like isoform X1 [K06751]
  108528436: HLA class I histocompatibility antigen, A-11 alpha chain isoform X1 [K06751]
  108543093: class I histocompatibility antigen, Gogo-B*0101 alpha chain-like [K06751]
  108543097: class I histocompatibility antigen, Gogo-B*0101 alpha chain-like isoform X1 [K06751]
  FOXO1 (108514115): forkhead box protein O1 [K07201]
  MTOR (108539366): serine/threonine-protein kinase mTOR isoform X1 [K07203; EC 2.7.11.1]
  EIF4EBP1 (108513587): eukaryotic translation initiation factor 4E-binding protein 1 [K07205]
  TSC1 (108513580): hamartin isoform X1 [K07206]
  TSC2 (108519399): tuberin isoform X1 [K07207]
  RHEB (108523126): GTP-binding protein Rheb [K07208]
  IKBKB (108540719): inhibitor of nuclear factor kappa-B kinase subunit beta isoform X1 [K07209; EC 2.7.11.10]
  IKBKG (108518784): NF-kappa-B essential modulator [K07210]
  IKBKE (108535149): inhibitor of nuclear factor kappa-B kinase subunit epsilon isoform X1 [K07211; EC 2.7.11.10]
  KRAS (108523748): GTPase KRas isoform X1 [K07827]
  NRAS (108528122): GTPase NRas [K07828]
  COL9A1 (108520396): LOW QUALITY PROTEIN: collagen alpha-1(IX) chain [K08131]
  COL9A2 (108530403): collagen alpha-2(IX) chain isoform X1 [K08131]
  COL9A3 (108535286): collagen alpha-3(IX) chain [K08131]
  CSNK1A1L (108516577): casein kinase I [K08957; EC 2.7.11.1]
  108525319: LOW QUALITY PROTEIN: casein kinase I-like [K08957; EC 2.7.11.1]
  CSNK1A1 (108532056): casein kinase I isoform X1 [K08957; EC 2.7.11.1]
  108539219: LOW QUALITY PROTEIN: casein kinase I-like [K08957; EC 2.7.11.1]
  CREB5 (108535460): cyclic AMP-responsive element-binding protein 5 isoform X1 [K09047]
  CREB3L3 (108512141): cyclic AMP-responsive element-binding protein 3-like protein 3 isoform X1 [K09048]
  CREB3L4 (108518846): cyclic AMP-responsive element-binding protein 3-like protein 4 [K09048]
  CREB3 (108518996): LOW QUALITY PROTEIN: cyclic AMP-responsive element-binding protein 3 [K09048]
  CREB3L1 (108519245): cyclic AMP-responsive element-binding protein 3-like protein 1 [K09048]
  CREB3L2 (108542557): cyclic AMP-responsive element-binding protein 3-like protein 2 [K09048]
  HES7 (108514287): transcription factor HES-7 [K09087]
  HES2 (108525372): transcription factor HES-2 [K09087]
  HES6 (108531972): LOW QUALITY PROTEIN: transcription cofactor HES-6 [K09087]
  HES3 (108517920): transcription factor HES-3 isoform X1 [K09088]
  HES4 (108525529): transcription factor HES-4 [K09089]
  HEYL (108517062): hairy/enhancer-of-split related with YRPW motif-like protein [K09091]
  HEY2 (108522667): hairy/enhancer-of-split related with YRPW motif protein 2 isoform X1 [K09091]
  HEY1 (108534470): hairy/enhancer-of-split related with YRPW motif protein 1 isoform X1 [K09091]
  IRF1 (108529589): interferon regulatory factor 1 [K09444]
  CCND2 (108536489): G1/S-specific cyclin-D2 [K10151]
  CCND3 (108533501): LOW QUALITY PROTEIN: G1/S-specific cyclin-D3 [K10152]
  TUBG2 (108518325): tubulin gamma-2 chain isoform X1 [K10389]
  TUBG1 (108518328): tubulin gamma-1 chain isoform X1 [K10389]
  108544004: LOW QUALITY PROTEIN: tubulin gamma-1 chain-like [K10389]
  UBE3A (108535955): ubiquitin-protein ligase E3A isoform X1 [K10587; EC 2.3.2.26]
  UBR4 (108515258): E3 ubiquitin-protein ligase UBR4 isoform X1 [K10691; EC 2.3.2.27]
  TERT (108513704): telomerase reverse transcriptase isoform X1 [K11126; EC 2.7.7.49]
  JAK1 (108532886): tyrosine-protein kinase JAK1 isoform X1 [K11217; EC 2.7.10.2]
  TYK2 (108517816): non-receptor tyrosine-protein kinase TYK2 isoform X1 [K11219; EC 2.7.10.2]
  STAT1 (108527866): signal transducer and activator of transcription 1-alpha/beta [K11220]
  STAT2 (108516059): signal transducer and activator of transcription 2 [K11221]
  TADA3 (108534811): transcriptional adapter 3 [K11315]
  PPP2R3A (108512434): LOW QUALITY PROTEIN: serine/threonine-protein phosphatase 2A regulatory subunit B'' subunit alpha [K11583]
  PPP2R3C (108519463): serine/threonine-protein phosphatase 2A regulatory subunit B'' subunit gamma [K11583]
  PPP2R3B (108538576): LOW QUALITY PROTEIN: serine/threonine-protein phosphatase 2A regulatory subunit B'' subunit beta-like [K11583]
  PPP2R5A (108515863): serine/threonine-protein phosphatase 2A 56 kDa regulatory subunit alpha isoform [K11584]
  PPP2R5D (108533479): serine/threonine-protein phosphatase 2A 56 kDa regulatory subunit delta isoform isoform X1 [K11584]
  PPP2R5C (108542326): LOW QUALITY PROTEIN: serine/threonine-protein phosphatase 2A 56 kDa regulatory subunit gamma isoform [K11584]
  PPP2R5B (108543026): serine/threonine-protein phosphatase 2A 56 kDa regulatory subunit beta isoform [K11584]
  PPP2R5E (108544296): serine/threonine-protein phosphatase 2A 56 kDa regulatory subunit epsilon isoform isoform X1 [K11584]
  CHD4 (108542002): chromodomain-helicase-DNA-binding protein 4 [K11643; EC 5.6.2.-]
  PTGS2 (108523178): prostaglandin G/H synthase 2 [K11987; EC 1.14.99.1]
  108512472: disks large homolog 2-like [K12075]
  DLG2 (108514586): disks large homolog 2 isoform X1 [K12075]
  DLG1 (108530521): disks large homolog 1 isoform X1 [K12076]
  ISG15 (108516786): ubiquitin-like protein ISG15 [K12159]
  NFX1 (108537330): transcriptional repressor NF-X1 [K12236]
  NHERF1 (108537346): Na(+)/H(+) exchange regulatory cofactor NHE-RF1 [K13365]
  BCAP31 (108535082): B-cell receptor-associated protein 31 [K14009]
  BAK1 (108516259): bcl-2 homologous antagonist/killer [K14021]
  OASL (108529617): 2'-5'-oligoadenylate synthase-like protein [K14608]
  MX2 (108534722): interferon-induced GTP-binding protein Mx [K14754]
  MX1 (108534724): interferon-induced GTP-binding protein Mx [K14754]
  SCRIB (108536574): protein scribble homolog isoform X1 [K16175]
  EIF2AK2 (108520352): interferon-induced, double-stranded RNA-activated protein kinase [K16195; EC 2.7.11.1]
  RBL2 (108531271): LOW QUALITY PROTEIN: retinoblastoma-like protein 2 [K16332]
  THBS1 (108526966): thrombospondin-1 [K16857]
  E2F1 (108533038): LOW QUALITY PROTEIN: transcription factor E2F1 [K17454]
  PRKCZ (108536030): protein kinase C zeta type isoform X1 [K18952; EC 2.7.11.13]
  COL2A1 (108515958): collagen alpha-1(II) chain isoform X1 [K19719]
  NOTCH2 (108523523): LOW QUALITY PROTEIN: neurogenic locus notch homolog protein 2 [K20994]
  NOTCH3 (108523066): LOW QUALITY PROTEIN: neurogenic locus notch homolog protein 3 [K20995]
  NOTCH4 (108519896): neurogenic locus notch homolog protein 4 isoform X1 [K20996]
  DLG3 (108539314): LOW QUALITY PROTEIN: disks large homolog 3 [K21098]

Name of this pathway: Human papillomavirus infection - Rhinopithecus bieti (black snub-nosed monkey)
KEGG pathway rbb05165
Class: Human Diseases > Infectious disease: viral

Human papillomavirus (HPV) is a non-enveloped, double-stranded DNA virus. HPV infect mucoal and cutaneous epithelium resulting in several types of pathologies, most notably, cervical cancer. All types of HPV share a common genomic structure and encode eight proteins: E1, E2, E4, E5, E6, and E7 (early) and L1 and L2 (late). It has been demonstrated that E1 and E2 are involved in viral transcription and replication. The functions of the E4 protein is not yet fully understood. E5, E6, and E7 act as oncoproteins. E5 inhibits the V-ATPase, prolonging EGFR signaling and thereby promoting cell proliferation. The expression of E6 and E7 not only inhibits the tumor suppressors p53 and Rb, but also alters additional signalling pathways. Among these pathways, PI3K/Akt signalling cascade plays a very important role in HPV-induced carcinogenesis. The L1 and L2 proteins form icosahedral capsids for progeny virion generation.
